Organism: Histidinibacterium aquaticum. Proteins placed by automatic annotation (unreviewed entries).

Sub-pathway: AMP from ADP
Step 1 of 1: adenylate kinase (EC 2.7.4.3). Genes: adk (F3S47_05255, A0A5J5GRB1)
  AMP + ATP = 2 ADP [RHEA:12973]

Pathway: AMP biosynthesis via salvage pathway (purine metabolism) in Histidinibacterium aquaticum.
